Organism: Oceanobacillus profundus. Proteins placed by automatic annotation (unreviewed entries).

Sub-pathway: formate from pyruvate
Step 1 of 1: formate C-acetyltransferase (EC 2.3.1.54). Genes: pflB (D1B32_16170, A0A417YDG0)
  formate + acetyl-CoA = pyruvate + CoA [RHEA:11844]

Pathway: pyruvate fermentation (fermentation) in Oceanobacillus profundus.
